Fatty acids biosynthesis in Pulveribacter suum SC2-7

Genome GCF_003013695.1 (Betaproteobacteria); 15 of 15 orthologous groups present.

- AccA, Acetyl-CoA carboxylase alpha subunit (COG0825; EC 6.4.1.2): C7H73_RS10705 (WP_106846635.1, 325 aa)
- AccB, Biotin carboxyl carrier protein (COG0511): C7H73_RS04335 (WP_106845522.1, 154 aa)
- AccC, Biotin carboxylase (COG0439; EC 6.3.4.14): C7H73_RS04340 (WP_106845523.1, 449 aa)
- AccD, Acetyl-CoA carboxylase beta subunit (COG0777; EC 6.4.1.2): C7H73_RS06030 (WP_106845824.1, 290 aa)
- FabD, Malonyl CoA-acyl carrier protein transacylase (COG0331; EC 2.3.1.39): C7H73_RS05845 (WP_106845790.1, 318 aa)
- FabH, 3-oxoacyl-[acyl-carrier-protein] synthase III (COG0332; EC 2.3.1.41;EC 2.3.1.180): C7H73_RS05840 (WP_106845789.1, 326 aa)
- FabG, 3-oxoacyl-[acyl-carrier-protein] reductase (COG1028; EC 1.1.1.100): C7H73_RS01175 (WP_106844979.1, 253 aa), C7H73_RS03500 (WP_106847513.1, 263 aa), C7H73_RS03890 (WP_106845448.1, 222 aa), C7H73_RS05160 (WP_106845665.1, 329 aa), C7H73_RS05240 (WP_106845679.1, 276 aa), C7H73_RS05850 (WP_106845791.1, 247 aa), C7H73_RS06875 (WP_106845966.1, 246 aa), C7H73_RS07335 (WP_106846049.1, 304 aa), C7H73_RS07535 (WP_106846076.1, 252 aa), C7H73_RS08070 (WP_106846166.1, 249 aa), C7H73_RS09395 (WP_106846398.1, 245 aa), C7H73_RS09550 (WP_106846428.1, 265 aa), C7H73_RS09720 (WP_106846460.1, 260 aa), C7H73_RS10895 (WP_106846670.1, 262 aa), C7H73_RS12895 (WP_106847017.1, 311 aa)
- FabA, 3-hydroxymyristoyl/3-hydroxydecanoyl-[acyl carrier protein] dehydratase (COG0764; EC 4.2.1.59): C7H73_RS09905 (WP_106846491.1, 145 aa), C7H73_RS15280 (WP_106847442.1, 177 aa)
- FabI, Enoyl-[acyl-carrier-protein] reductase (COG0623; EC 1.3.1.9): C7H73_RS08410 (WP_106846224.1, 266 aa)
- FabB, 3-oxoacyl-[acyl-carrier-protein] synthase (COG0304; EC 2.3.1.41): C7H73_RS05860 (WP_106845793.1, 414 aa), C7H73_RS14450 (WP_106847695.1, 431 aa), C7H73_RS15275 (WP_106847441.1, 407 aa)
- PaaJ, Acetyl-CoA acetyltransferase (COG0183; EC 2.3.1.9): C7H73_RS02225 (WP_227001479.1, 402 aa), C7H73_RS03885 (WP_106845447.1, 399 aa), C7H73_RS08065 (WP_106846165.1, 394 aa), C7H73_RS09390 (WP_106847612.1, 393 aa), C7H73_RS10925 (WP_106846676.1, 391 aa), C7H73_RS12775 (WP_106846996.1, 401 aa), C7H73_RS14940 (WP_106847381.1, 398 aa)
- FadB, 3-hydroxyacyl-CoA dehydrogenase (COG1250; EC 1.1.1.35): C7H73_RS00065 (WP_106844774.1, 282 aa), C7H73_RS10930 (WP_106846677.1, 699 aa), C7H73_RS11930 (WP_106846846.1, 510 aa), C7H73_RS12780 (WP_106846997.1, 723 aa), C7H73_RS14945 (WP_106847382.1, 807 aa)
- CaiD, Enoyl-CoA hydratase/carnithine racemase (COG1024; EC 4.2.1.17;EC 4.2.1.149): C7H73_RS01785 (WP_193483934.1, 264 aa), C7H73_RS03990 (WP_106845463.1, 261 aa), C7H73_RS04455 (WP_106845537.1, 259 aa), C7H73_RS06910 (WP_106847571.1, 272 aa), C7H73_RS07080 (WP_106846002.1, 266 aa), C7H73_RS08540 (WP_106846250.1, 279 aa), C7H73_RS10930 (WP_106846677.1, 699 aa), C7H73_RS11620 (WP_106846790.1, 364 aa), C7H73_RS12780 (WP_106846997.1, 723 aa), C7H73_RS12880 (WP_106847014.1, 270 aa), C7H73_RS14925 (WP_106847378.1, 269 aa), C7H73_RS14945 (WP_106847382.1, 807 aa)
- CaiA, Acyl-CoA dehydrogenase (COG1960; EC 1.3.99.-): C7H73_RS02100 (WP_106847492.1, 553 aa), C7H73_RS03870 (WP_106845444.1, 395 aa), C7H73_RS03895 (WP_106845449.1, 376 aa), C7H73_RS05340 (WP_106845697.1, 371 aa), C7H73_RS05345 (WP_106845698.1, 393 aa), C7H73_RS06505 (WP_106845913.1, 397 aa), C7H73_RS07095 (WP_106846005.1, 596 aa), C7H73_RS09035 (WP_106846337.1, 424 aa), C7H73_RS09855 (WP_106846481.1, 388 aa), C7H73_RS10910 (WP_106846673.1, 612 aa), C7H73_RS12770 (WP_106846995.1, 388 aa), C7H73_RS12870 (WP_106847012.1, 394 aa), C7H73_RS12885 (WP_106847015.1, 390 aa), C7H73_RS14705 (WP_227001363.1, 348 aa), C7H73_RS14955 (WP_106847384.1, 598 aa)
- AcpP, Acyl carrier protein (COG0236): C7H73_RS05855 (WP_106845792.1, 79 aa)
